L-histidine biosynthesis in Anaerotruncus colihominis DSM 17241

Class: Amino-acid biosynthesis. Proteins placed by automatic annotation (unreviewed entries).

Sub-pathway: L-histidine from 5-phospho-alpha-D-ribose 1-diphosphate
Step 1 of 9: ATP phosphoribosyltransferase (EC 2.4.2.17). Genes: hisG (ANACOL_01963, B0PB12)
  1-(5-phospho-beta-D-ribosyl)-ATP + diphosphate = 5-phospho-alpha-D-ribose 1-diphosphate + ATP [RHEA:18473]
Step 2 of 9: phosphoribosyl-ATP diphosphatase (EC 3.6.1.31). Genes: hisE (ANACOL_01971, B0PB20)
  1-(5-phospho-beta-D-ribosyl)-ATP + H2O = 1-(5-phospho-beta-D-ribosyl)-5'-AMP + diphosphate + H(+) [RHEA:22828]
Step 3 of 9: phosphoribosyl-AMP cyclohydrolase (EC 3.5.4.19); phosphoribosyl-ATP diphosphatase (EC 3.6.1.31). Genes: hisI (ANACOL_01970, B0PB19)
  1-(5-phospho-beta-D-ribosyl)-5'-AMP + H2O = 1-(5-phospho-beta-D-ribosyl)-5-[(5-phospho-beta-D-ribosylamino)methylideneamino]imidazole-4-carboxamide [RHEA:20049]
  1-(5-phospho-beta-D-ribosyl)-ATP + H2O = 1-(5-phospho-beta-D-ribosyl)-5'-AMP + diphosphate + H(+) [RHEA:22828]
Step 4 of 9: 1-(5-phosphoribosyl)-5-[(5-phosphoribosylamino)methylideneamino]imidazole-4-carboxamide isomerase (EC 5.3.1.16). Genes: hisA (ANACOL_01968, B0PB17)
  1-(5-phospho-beta-D-ribosyl)-5-[(5-phospho-beta-D-ribosylamino)methylideneamino]imidazole-4-carboxamide = 5-[(5-phospho-1-deoxy-D-ribulos-1-ylimino)methylamino]-1-(5-phospho-beta-D-ribosyl)imidazole-4-carboxamide [RHEA:15469]
Step 5 of 9: imidazole glycerol-phosphate synthase (EC 4.3.2.10). Genes: hisF (ANACOL_01969, B0PB18)
  5-[(5-phospho-1-deoxy-D-ribulos-1-ylimino)methylamino]-1-(5-phospho-beta-D-ribosyl)imidazole-4-carboxamide + L-glutamine = D-erythro-1-(imidazol-4-yl)glycerol 3-phosphate + 5-amino-1-(5-phospho-beta-D-ribosyl)imidazole-4-carboxamide + L-glutamate + H(+) [RHEA:24793]
Step 5 of 9: imidazole glycerol-phosphate synthase (EC 4.3.2.10); glutaminase (EC 3.5.1.2). Genes: hisH (ANACOL_01967, B0PB16)
  5-[(5-phospho-1-deoxy-D-ribulos-1-ylimino)methylamino]-1-(5-phospho-beta-D-ribosyl)imidazole-4-carboxamide + L-glutamine = D-erythro-1-(imidazol-4-yl)glycerol 3-phosphate + 5-amino-1-(5-phospho-beta-D-ribosyl)imidazole-4-carboxamide + L-glutamate + H(+) [RHEA:24793]
  L-glutamine + H2O = L-glutamate + NH4(+) [RHEA:15889]
Step 6 of 9: imidazoleglycerol-phosphate dehydratase (EC 4.2.1.19). Genes: hisB (ANACOL_01966, B0PB15)
  D-erythro-1-(imidazol-4-yl)glycerol 3-phosphate = 3-(imidazol-4-yl)-2-oxopropyl phosphate + H2O [RHEA:11040]
Step 8 of 9: histidinol-phosphatase (EC 3.1.3.15). Genes: ANACOL_00673 (B0P7E1)
  L-histidinol phosphate + H2O = L-histidinol + phosphate [RHEA:14465]
Step 9 of 9: histidinol dehydrogenase (EC 1.1.1.23). Genes: hisD (ANACOL_01964, B0PB13)
  L-histidinol + 2 NAD(+) + H2O = L-histidine + 2 NADH + 3 H(+) [RHEA:20641]

Not placed at a step:
Other members. Genes: hisZ (ANACOL_01962, B0PB11)
